One subsystem of 16bestgem Ascophyllum nodosum MALE, a genome-scale metabolic model of Ascophyllum nodosum: 6 reactions and 12 genes.

1. L-Aspartate-4-semialdehyde:NADP+ oxidoreductase (phosphorylating)
   L-aspartate 4-semialdehyde + phosphate + NADP+ <-> L-aspartyl-4-phosphate + NADPH + H+  (cytosol)
   Genes: A_nodosum_M_contig207_11_2

2. ATP:L-aspartate 4-phosphotransferase
   L-aspartate + ATP -> ADP + L-aspartyl-4-phosphate  (cytosol)
   Genes: (A_nodosum_M_contig130_91_5) or (A_nodosum_M_contig1758_14_2) or (A_nodosum_M_contig633_13_2 and A_nodosum_M_contig369_19_1)

3. meso-2,6-Diaminoheptanedioate carboxy-lyase
   meso-diaminopimelate + H+ -> L-lysine + CO2  (cytosol)
   Genes: (A_nodosum_M_contig4_197_1) or (A_nodosum_M_contig2279_16_1)

4. L-Aspartate-4-semialdehyde hydro-lyase (adding pyruvate and
   pyruvate + L-aspartate 4-semialdehyde -> (2S,4S)-4-hydroxy-2,3,4,5-tetrahydrodipicolinate + H2O + H+  (cytosol)
   Genes: (A_nodosum_M_contig45_92_1 and A_nodosum_M_contig45_95_1) or (A_nodosum_M_contig16_5_1) or (A_nodosum_M_contig1162_6_1)

5. RXN-14014
   (2S,4S)-4-hydroxy-2,3,4,5-tetrahydrodipicolinate + NAD(P)H + H+ -> (S)-2,3,4,5-tetrahydrodipicolinate + NAD(P)+ + H2O  (cytosol)
   Genes: A_nodosum_M_contig213_41_1

6. rxn03012
   H+ + (S)-2,3,4,5-tetrahydrodipicolinate + H2O <-> L-α-amino-ε-keto-pimelate  (cytosol)

Subsystem: L-lysine biosynthesis III